One subsystem of 1206722.4 (emmamglass/ProbioticsAndWomensHealth), a genome-scale metabolic model of Nocardia araoensis NBRC 100135: 6 reactions and 32 genes.
The model file names no subsystems; reactions are grouped by the subsystem or pathway that their identifiers have in BiGG, VMH, KEGG or MetaCyc, so a group may be only a fragment of its pathway.
Gene identifiers with a prefix, such as nbr:O3I_017295, appear to be sequence matches in KEGG and can belong to other species.

- Selenate + ATP <=> PPi + Adenylylselenate in the cytosol. ATP:selenate adenylyltransferase (EC 2.7.7.4), encoded by nbr:O3I_017295 or gak:X907_0578 or nio:NITINOP_1277 or alus:STSP2_00020 or anc:GBB76_10480 or rpc:RPC_4017 or noz:DMB37_30290 or bsym:CIT39_26695 or ncy:NOCYR_1485 or maqu:Maq22A_c18930 or nbr:O3I_017300.
- 3 NADPH + 4 H+ + Selenite <=> 3 H2O + 3 NADP + Selenide in the cytosol. Hydrogen selenide:NADP+ oxidoreductase (EC 1.8.1.-, 1.8.1.9), encoded by cceu:CBR64_10230 or nad:NCTC11293_04798 or sync:CB0101_05815 or spib:G8759_20755 or tsm:ASU32_13775 or nah:F5544_42095 or nbr:O3I_042095 or rop:ROP_71870 or eol:Emtol_0224.
- Selenide + H2O + ATP <=> Selenophosphate + Phosphate + AMP + H+ in the cytosol. Selenide,Water Dikinase (EC 2.7.9.3), encoded by axe:P40_06740 or salo:EF888_12025 or halc:EY643_18935 or jan:Jann_3461 or sulz:C1J03_01175 or tni:TVNIR_2414.
- Methylselenic acid + 2 NADPH + 3 H+ <=> Methaneselenol + 2 H2O + 2 NADP in the cytosol. methaneselenol:NADP+ oxidoreductase (EC 1.8.1.9), encoded by cceu:CBR64_10230 or nad:NCTC11293_04798 or sync:CB0101_05815 or spib:G8759_20755 or tsm:ASU32_13775 or nah:F5544_42095 or nbr:O3I_042095 or rop:ROP_71870 or eol:Emtol_0224.
- 5-Methyltetrahydropteroyltri-L-glutamate + Selenohomocysteine <=> Tetrahydropteroyltri-L-glutamate + Selenomethionine in the cytosol. 5-methyltetrahydropteroyltri-L-glutamate:L-selenohomocysteine Se-methyltransferase (EC 2.1.1.13, 2.1.1.14), encoded by ncy:NOCYR_3368 or nah:F5544_41660 or nbr:O3I_029180 or noz:DMB37_10425 or gry:D7I44_01340.
- O-Phosphorylhomoserine + Selenocysteine <=> Phosphate + Selenocystathionine in the cytosol. O-phosphorylhomoserine phosphate-lyase (adding selenocysteine) (EC 2.5.1.48), encoded by nbr:O3I_036460.

Subsystem: Selenocompound metabolism